188915.3 (emmamglass/ProbioticsAndWomensHealth): Purine metabolism
Organism: Mycobacterium engbaekii
79 reactions and 126 genes.
The model file names no subsystems; reactions are grouped by the subsystem or pathway that their identifiers have in BiGG, VMH, KEGG or MetaCyc, so a group may be only a fragment of its pathway.
Gene identifiers with a prefix, such as gak:X907_0578, appear to be sequence matches in KEGG and can belong to other species.

1. Sulfate Adenylyltransferase (rxn33490_c), EC 2.7.7.4
   APS + PPi => ATP + Sulfate  (cytosol)
   Genes: gak:X907_0578 or mtea:DK419_27425 or csph:CSPHI_11060 or mhib:MHIB_07650 or brad:BF49_4252 or cad:Curi_c25190 or mhib:MHIB_07640 or bbt:BBta_6984 or rpc:RPC_4017 or fer:FNB15_04195 or rpa:RPA0753

2. Adenylylsulfate Kinase (rxn27688_c), EC 2.7.1.25
   ATP + APS <=> 3-phosphoadenylylsulfate + ADP + H+  (cytosol)
   Genes: gak:X907_0578 or mhib:MHIB_07650 or brad:BF49_4252 or cad:Curi_c25190 or bbt:BBta_6984 or rpc:RPC_4017 or fer:FNB15_04195 or rpa:RPA0753

3. APS:ATP adenylyltransferase (rxn35431_c), EC 2.7.7.53
   ATP + APS => AppppA + Sulfate + H+  (cytosol)
   Genes: mmal:CKJ54_13250 or atm:ANT_07310 or mhib:MHIB_18510 or suli:C1J05_04215 or acto:C3V41_07755

4. Bis(5'-Nucleosyl)-Tetraphosphatase (Symmetrical) (rxn35438_c), EC 3.6.1.41
   H2O + AppppA <=> 2 ADP  (cytosol)
   Genes: oih:OB1223

5. P1,P4-Bis(5'-Adenosyl)-Tetraphosphate Adenylohydrolase (rxn00133_c), EC 3.6.1.17, 3.6.1.61
   H2O + AppppA <=> ATP + AMP + H+  (cytosol)
   Genes: tth:TT_C1859 or tco:Theco_2395

6. ADP:ATP adenylyltransferase (rxn35428_c), EC 2.7.7.53
   ATP + ADP => Phosphate + H+ + AppppA  (cytosol)
   Genes: mmal:CKJ54_13250 or atm:ANT_07310 or mhib:MHIB_18510 or suli:C1J05_04215 or acto:C3V41_07755

7. Adenylate Cyclase, Nucleus (rxn35429_c), EC 4.6.1.1
   ATP => PPi + H+ + cAMP  (cytosol)
   Genes: aba:Acid345_2395 or lfs:HFV01_24045 or ter:Tery_3412 or mmic:RN08_1798 or bof:FQV39_14950 or msa:Mycsm_03915 or moc:BB934_40155 or laqu:R2C4_18830 or mhib:MHIB_08120 or msb:LJ00_18780 or mym:A176_002353 or scs:Sta7437_1345 or oac:Oscil6304_3621 or mico:GDR74_02445 or rep:IE4803_CH02150 or mhib:MHIB_15810 or sok:D0B54_19505 or tom:BWR18_11430 or rga:RGR602_CH00817 or mets:DK389_24730 or sil:SPO3455 or rpha:AMC79_CH02269 or mhib:MHIB_24430 or mhib:MHIB_07470 or mhib:MHIB_06320 or mcb:Mycch_2343 or mll:B1R94_07340 or mxa:MXAN_4545 or nog:GKE62_09715 or emx:FKV68_21460 or rhl:LPU83_pLPU83d0820 or mhib:MHIB_31920 or fri:FraEuI1c_6737 or mter:4434518_01034 or mshg:MSG_01029

8. Adenosine 3',5'-Phosphate 5'-Nucleotidohydrolase, Nucleus (rxn35432_c), EC 3.1.4.17, 3.1.4.53
   cAMP + H2O => AMP + H+  (cytosol)
   Genes: fsy:FsymDg_3445 or nfa:NFA_6820

9. Guanylate Cyclase, Nucleus (rxn35443_c), EC 4.6.1.1, 4.6.1.2
   GTP => cGMP + PPi + H+  (cytosol)
   Genes: aba:Acid345_2395 or lfs:HFV01_24045 or ter:Tery_3412 or mmic:RN08_1798 or bof:FQV39_14950 or msa:Mycsm_03915 or moc:BB934_40155 or laqu:R2C4_18830 or mhib:MHIB_08120 or msb:LJ00_18780 or mym:A176_002353 or scs:Sta7437_1345 or oac:Oscil6304_3621 or mico:GDR74_02445 or rep:IE4803_CH02150 or mhib:MHIB_15810 or sok:D0B54_19505 or tom:BWR18_11430 or rga:RGR602_CH00817 or mets:DK389_24730 or sil:SPO3455 or rpha:AMC79_CH02269 or mhib:MHIB_24430 or mhib:MHIB_07470 or mhib:MHIB_06320 or mcb:Mycch_2343 or mll:B1R94_07340 or mxa:MXAN_4545 or nog:GKE62_09715 or emx:FKV68_21460 or rhl:LPU83_pLPU83d0820 or mhib:MHIB_31920 or fri:FraEuI1c_6737 or mter:4434518_01034 or mshg:MSG_01029

10. Phosphoribosylaminoimidazole-Succinocarboxamide Synthetase (rxn37546_c), EC 6.3.2.6
   L-Aspartate + 5'-Phosphoribosyl-4-carboxy-5-aminoimidazole + ATP => SAICAR + ADP + Phosphate + 2 H+  (cytosol)
   Genes: mhib:MHIB_29800 or pra:PALO_01055

11. 6-N-(1,2-Dicarboxyethyl)Amp Amp-Lyase (rxn35698_c), EC 4.3.2.2
   SAICAR <=> Fumarate + AICAR  (cytosol)
   Genes: mhib:MHIB_29840

12. 6-N-(1,2-dicarboxyethyl)AMP AMP-lyase (rxn27708_c), EC 4.3.2.2
   Adenylosuccinate <=> AMP + Fumarate  (cytosol)
   Genes: mhib:MHIB_29840

13. 10-Formyltetrahydrofolate:5'-phosphoribosyl-5-amino-4- (rxn27692_c), EC 2.1.2.3
   10-Formyltetrahydrofolate + AICAR <=> FAICAR + Tetrahydrofolate  (cytosol)
   Genes: mhib:MHIB_04020

14. Phosphoribosylglycinamide Formyltransferase (rxn32750_c), EC 2.1.2.2
   10-Formyltetrahydrofolate + GAR <=> H+ + Tetrahydrofolate + N-Formyl-GAR  (cytosol)
   Genes: mhib:MHIB_38940 or porl:BG023_112431 or mhib:MHIB_04010

15. Phosphoribosylformylglycinamidine Synthase (rxn32174_c), EC 6.3.5.3
   H2O + ATP + L-Glutamine + N-Formyl-GAR => 5'-Phosphoribosylformylglycinamidine + ADP + Phosphate + L-Glutamate + H+  (cytosol)
   Genes: taci:TDSAC_1210 or hco:LOKO_01542 or opr:Ocepr_0685

16. Phosphoribosylformylglycinamidine Cyclo-Ligase (rxn32851_c), EC 6.3.3.1
   ATP + 5'-Phosphoribosylformylglycinamidine <=> ADP + Phosphate + H+ + AIR  (cytosol)
   Genes: mhib:MHIB_29430

17. 5-Amino-1-(5-Phospho-D-Ribosyl)Imidazole:Carbon-Dioxide Ligase (Adp-Forming) (rxn05114_c), EC 6.3.4.18
   AIR + ATP + H2CO3 => 5-phosphoribosyl-5-carboxyaminoimidazole + ADP + Phosphate + 2 H+  (cytosol)
   Genes: mhib:MHIB_24740

18. IMP 1,2-hydrolase (decyclizing) (rxn30710_c), EC 2.1.2.3, 3.5.4.10
   FAICAR => H2O + IMP  (cytosol)
   Genes: mhib:MHIB_04020

19. IMP dehydrogenase (rxn27944_c), EC 1.1.1.205
   IMP + H2O + NAD <=> XMP + NADH + H+  (cytosol)
   Genes: mhib:MHIB_26350 or cau:Caur_0616 or mhib:MHIB_14120 or mhib:MHIB_26340 or llu:AKJ09_10248

20. Xanthosine 5'-Phosphate Phosphohydrolase (rxn33762_c), EC 3.1.3.5
   H2O + XMP => Xanthosine + Phosphate  (cytosol)
   Genes: rht:NT26_2727 or bana:BARAN1_0251 or gpa:GPA_27650 or nen:NCHU2750_27610

21. RXN0-363 (rxn32246_c), EC 3.2.2.1, 3.2.2.8
   H2O + Xanthosine <=> D-Ribose + XAN  (cytosol)
   Genes: mhib:MHIB_26240

22. Xmp:Pyrophosphate Phosphoribosyltransferase (rxn33365_c), EC 2.4.2.22, 2.4.2.8
   XAN + PRPP => PPi + H+ + XMP  (cytosol)
   Genes: mhib:MHIB_31690

23. Gmp Synthetase (rxn27919_c), EC 6.3.4.1, 6.3.5.2
   ATP + NH3 + XMP => PPi + AMP + 3 H+ + GMP  (cytosol)
   Genes: mhib:MHIB_26300

24. 5'-AMP nucleotidase (rxn30908_c), EC 3.1.3.5
   H2O + GMP <=> Guanosine + Phosphate  (cytosol)
   Genes: rht:NT26_2727 or bana:BARAN1_0251 or gpa:GPA_27650 or nen:NCHU2750_27610

25. Guanosine ribohydrolase (rxn15229_c), EC 3.2.2.1
   H2O + Guanosine <=> Guanine + beta-D-Ribofuranose  (cytosol)
   Genes: mhib:MHIB_26240

26. Diphosphate 5-Phospho-Alpha-D-Ribosyltransferase (rxn32386_c), EC 2.4.2.22, 2.4.2.7, 2.4.2.8
   Guanine + PRPP => PPi + H+ + GMP  (cytosol)
   Genes: mhib:MHIB_31690 or mhib:MHIB_18140 or syf:Synpcc7942_2454

27. Guanylate Kinase (rxn32176_c), EC 2.7.4.8
   ATP + H+ + GMP <=> ADP + GDP  (cytosol)
   Genes: pvn:A7sIIA15_03470 or mhib:MHIB_17600

28. Deoxyguanosine:orthophosphate ribosyltransferase (rxn01446_c), EC 2.4.2.1, 2.4.2.4
   Guanine + deoxyribose-1-phosphate => Phosphate + Deoxyguanosine  (cytosol)
   Genes: mhib:MHIB_25470

29. dGTP triphosphohydrolase (rxn01352_c), EC 3.1.5.1
   H2O + dGTP <=> Triphosphate + Deoxyguanosine + H+  (cytosol)
   Genes: mhib:MHIB_10230

30. Purine Nucleoside Phosphorylase (rxn30189_c), EC 2.4.2.1, 2.4.2.15
   Guanine + Ribose 1-phosphate => Phosphate + Guanosine  (cytosol)
   Genes: mhib:MHIB_25470

31. Inosinase (rxn37600_c), EC 3.2.2.1, 3.2.2.2
   H2O + Inosine <=> HYXN + beta-D-Ribofuranose  (cytosol)
   Genes: mhib:MHIB_26240

32. Hypoxanthine Phosphoribosyltransferase (rxn32969_c), EC 2.4.2.8
   HYXN + PRPP => PPi + H+ + IMP  (cytosol)
   Genes: mhib:MHIB_31690

33. 5'-AMP nucleotidase (rxn30907_c), EC 3.1.3.5, 3.1.3.99
   H2O + IMP <=> Inosine + Phosphate  (cytosol)
   Genes: rht:NT26_2727 or bana:BARAN1_0251 or gpa:GPA_27650 or nen:NCHU2750_27610

34. Adenosine Deaminase (rxn31942_c), EC 3.5.4.4
   H2O + H+ + Adenosine <=> NH3 + Inosine  (cytosol)
   Genes: mhib:MHIB_25560

35. ADENYLOSUCCINATE-SYNTHASE-RXN (rxn27686_c), EC 6.3.4.4
   GTP + L-Aspartate + IMP => Adenylosuccinate + Phosphate + GDP + 2 H+  (cytosol)
   Genes: mhib:MHIB_38910

36. Inosine:Phosphate Alpha-D-Ribosyltransferase (rxn01358_c), EC 2.4.2.1, 2.4.2.15
   HYXN + Ribose 1-phosphate => Phosphate + Inosine  (cytosol)
   Genes: mhib:MHIB_25470

37. Deoxyinosine:orthophosphate ribosyltransferase (rxn01985_c), EC 2.4.2.1, 2.4.2.4
   HYXN + deoxyribose-1-phosphate => Phosphate + Deoxyinosine  (cytosol)
   Genes: mhib:MHIB_25470

38. Deoxyadenosine Aminohydrolase (rxn32204_c), EC 3.5.4.4
   H2O + H+ + Deoxyadenosine <=> Deoxyinosine + NH3  (cytosol)
   Genes: mhib:MHIB_25560

39. N-Ribosyladenine Ribohydrolase (rxn37586_c), EC 3.2.2.1, 3.2.2.7
   H2O + Adenosine <=> Adenine + beta-D-Ribofuranose  (cytosol)
   Genes: mhib:MHIB_26240

40. ADENPRIBOSYLTRAN-RXN (rxn38024_c), EC 2.4.2.7, 2.4.2.8
   Adenine + PRPP => PPi + AMP + H+  (cytosol)
   Genes: mhib:MHIB_31690 or mhib:MHIB_18140 or syf:Synpcc7942_2454

41. Purine Nucleoside Phosphorylase (rxn30188_c), EC 2.4.2.1
   Phosphate + Adenosine <=> Adenine + Ribose 1-phosphate  (cytosol)
   Genes: mhib:MHIB_25470

42. Deoxyadenosine:orthophosphate ribosyltransferase (rxn01859_c), EC 2.4.2.1
   Adenine + deoxyribose-1-phosphate => Phosphate + Deoxyadenosine  (cytosol)
   Genes: mhib:MHIB_25470

43. Xanthosine:Orthophosphate Ribosyltransferase (rxn33382_c), EC 2.4.2.-, 2.4.2.1
   XAN + Ribose 1-phosphate => Phosphate + Xanthosine  (cytosol)
   Genes: mhib:MHIB_25470

44. GMP synthase (rxn38134_c), EC 6.3.5.2
   H2O + ATP + L-Glutamine + XMP => PPi + AMP + L-Glutamate + 3 H+ + GMP  (cytosol)
   Genes: mhib:MHIB_26300

45. 3.6.4.9-RXN (rxn38233_c), EC 3.6.1.15, 3.6.1.3, 3.6.1.5
   H2O + ATP => ADP + Phosphate + H+  (cytosol)
   Genes: abg:Asbog_01469 or tro:trd_1414 or aeb:C6I20_02770 or mft:XA26_40940 or mhib:MHIB_40370 or dge:Dgeo_2575 or nga:Ngar_c22130 or dga:DEGR_38300 or rub:GBA63_18945 or aaxa:NCTC10138_00241 or saf:SULAZ_1426 or nhl:Nhal_1696 or pdx:Psed_4360 or mana:MAMMFC1_02834

46. 2'-Deoxyguanosine 5'-diphosphate:oxidized-thioredoxin (rxn30429_c), EC 1.17.4.1
   GDP + trdrd <=> dGDP + H2O + trdox  (cytosol)
   Genes: jpo:G7058_09485 or mhib:MHIB_22150 or mkr:MKOR_38700 or mhib:MHIB_22260 or mmin:MMIN_04990

47. Dgdp Phosphotransferase (rxn33383_c), EC 2.7.4.6
   ATP + dGDP <=> ADP + dGTP  (cytosol)
   Genes: mhib:MHIB_09170

48. 2'-Deoxyguanosine 5'-triphosphate diphosphohydrolase (rxn32974_c), EC 3.6.1.-, 3.6.1.19
   dGTP + H2O => dGMP + PPi + 2 H+  (cytosol)
   Genes: mhib:MHIB_05180 or cst:CLOST_0588 or mhib:MHIB_08320

49. 2'-Deoxyguanosine 5'-monophosphate phosphohydrolase (rxn32378_c), EC 3.1.3.5
   H2O + dGMP => Deoxyguanosine + Phosphate  (cytosol)
   Genes: rht:NT26_2727 or bana:BARAN1_0251 or gpa:GPA_27650 or nen:NCHU2750_27610

50. Dgmp Phosphotransferase (rxn32939_c), EC 2.7.4.12, 2.7.4.8
   ATP + H+ + dGMP <=> ADP + dGDP  (cytosol)
   Genes: pvn:A7sIIA15_03470 or mhib:MHIB_17600

51. dATP:pyruvate O2-phosphotransferase (rxn35430_c), EC 2.7.1.40
   Phosphoenolpyruvate + H+ + dGDP <=> Pyruvate + dGTP  (cytosol)
   Genes: mhib:MHIB_15870

52. GTP:pyruvate 2-O-phosphotransferase (rxn35442_c), EC 2.7.1.40
   GDP + Phosphoenolpyruvate + H+ <=> Pyruvate + GTP  (cytosol)
   Genes: mhib:MHIB_15870

53. dATP:pyruvate 2-O-phosphotransferase (rxn35439_c), EC 2.7.1.40
   Phosphoenolpyruvate + H+ + dADP <=> Pyruvate + dATP  (cytosol)
   Genes: mhib:MHIB_15870

54. Dadp Phosphotransferase (rxn31847_c), EC 2.7.4.6
   ATP + dADP <=> dATP + ADP  (cytosol)
   Genes: mhib:MHIB_09170

55. 2'-Deoxyadenosine 5'-diphosphate:oxidized-thioredoxin (rxn30428_c), EC 1.17.4.1
   ADP + trdrd <=> dADP + H2O + trdox  (cytosol)
   Genes: jpo:G7058_09485 or mhib:MHIB_22150 or mkr:MKOR_38700 or mhib:MHIB_22260 or mmin:MMIN_04990

56. Atp:Damp Phosphotransferase (rxn32473_c), EC 2.7.4.11, 2.7.4.3
   ATP + H+ + dAMP <=> ADP + dADP  (cytosol)
   Genes: mhib:MHIB_27410

57. GTP diphosphohydrolase (diphosphate-forming) (rxn33568_c), EC 3.6.1.19, 3.6.1.8
   H2O + GTP => GMP + PPi + 2 H+  (cytosol)
   Genes: mhib:MHIB_05180 or cst:CLOST_0588 or mhib:MHIB_08320

58. 5'-Nucleotidase (rxn31973_c), EC 3.1.3.5
   H2O + AMP => Adenosine + Phosphate  (cytosol)
   Genes: rht:NT26_2727 or bana:BARAN1_0251 or gpa:GPA_27650 or nen:NCHU2750_27610

59. ADENOSINE-KINASE-RXN (rxn38020_c), EC 2.7.1.20, 2.7.1.74
   ATP + Adenosine => ADP + AMP + H+  (cytosol)
   Genes: mhib:MHIB_11440

60. 2'-Deoxyadenosine 5'-monophosphate phosphohydrolase (rxn33474_c), EC 3.1.3.5
   dAMP + H2O => Deoxyadenosine + Phosphate  (cytosol)
   Genes: rht:NT26_2727 or bana:BARAN1_0251 or gpa:GPA_27650 or nen:NCHU2750_27610

61. Glutamine Ribosylpyrophosphate 5-Phosphate Amidotransferase (rxn28100_c), EC 2.4.2.14
   H2O + L-Glutamine + PRPP => 5-Phosphoribosylamine + PPi + L-Glutamate + H+  (cytosol)
   Genes: mter:4434518_03539

62. Phosphoribosylglycinamide Synthetase (rxn27916_c), EC 6.3.4.13
   ATP + Glycine + 5-Phosphoribosylamine => ADP + Phosphate + H+ + GAR  (cytosol)
   Genes: mhib:MHIB_29910 or mtw:CQW49_04980

63. ATP:IDP phosphotransferase (rxn33573_c), EC 2.7.4.6
   IDP + ATP <=> ADP + ITP  (cytosol)
   Genes: mhib:MHIB_09170

64. Inosine 5'-triphosphate pyrophosphohydrolase (rxn32148_c), EC 3.6.1.-, 3.6.1.19, 3.6.1.8
   ITP + H2O => PPi + 2 H+ + IMP  (cytosol)
   Genes: mhib:MHIB_05180 or cst:CLOST_0588 or mhib:MHIB_08320

65. ATP:ADP phosphatransferase (rxn14393_c)
   =>
   Genes: mhib:MHIB_09170 Closed in the default model.

66. Gdp Phosphotransferase (rxn33024_c), EC 2.7.4.6
   ATP + GDP <=> ADP + GTP  (cytosol)
   Genes: mhib:MHIB_09170

67. Atp:Didp Phosphotransferase (rxn02517_c), EC 2.7.4.6
   dIDP + ATP <=> dITP + ADP  (cytosol)
   Genes: mhib:MHIB_09170

68. 2'-Deoxyinosine-5'-triphosphate pyrophosphohydrolase (rxn02518_c), EC 3.6.1.-, 3.6.1.19
   dITP + H2O => dIMP + PPi + 2 H+  (cytosol)
   Genes: mhib:MHIB_05180 or cst:CLOST_0588 or mhib:MHIB_08320

69. P1,P4-Bis(5'-nucleosyl)-tetraphosphate nucleotidohydrolase (rxn02020_c), EC 3.6.1.17
   XppppX + H2O => H+ + XMP + XTP  (cytosol)
   Genes: tth:TT_C1859

70. XTP pyrophosphohydrolase (rxn01962_c), EC 3.6.1.-, 3.6.1.19, 3.6.1.66
   XTP + H2O => PPi + 2 H+ + XMP  (cytosol)
   Genes: mhib:MHIB_05180 or cst:CLOST_0588 or mhib:MHIB_08320

71. Bis(5'-Nucleosyl)-Tetraphosphatase (Asymmetrical) (rxn32324_c), EC 3.6.1.17
   GppppG + H2O => GTP + H+ + GMP  (cytosol)
   Genes: tth:TT_C1859

72. 1-(5'-Phosphoribosyl)-5-Amino-4-Imidazolecarboxamide:Pyrophosphate Phosphoribosyltransferase (rxn03039_c), EC 2.4.2.7
   5-Amino-4-imidazolecarboxyamide + PRPP => AICAR + PPi + H+  (cytosol)
   Genes: mhib:MHIB_18140 or syf:Synpcc7942_2454

73. Urate,Nadh:Oxygen Oxidoreductase (5-Hydroxyisourate Forming) (rxn16356_c), EC 1.14.13.113
   Urate + NADH + O2 + H+ => 5-Hydroxyisourate + H2O + NAD  (cytosol)
   Genes: gmr:GmarT_00540 or cfus:CYFUS_007428

74. Adenylokinase (rxn27685_c), EC 2.7.4.3
   ATP + AMP + H+ <=> 2 ADP  (cytosol)
   Genes: mhib:MHIB_27410

75. Gtp Diphosphokinase (rxn33193_c), EC 2.7.6.5
   ATP + GTP <=> AMP + 2 H+ + Guanosine 5'-triphosphate,3'-diphosphate  (cytosol)
   Genes: mhib:MHIB_18130

76. Guanosine-5'-Triphosphate,3'-Diphosphate Pyrophosphatase (rxn33412_c), EC 3.6.1.11, 3.6.1.40
   Guanosine 5'-triphosphate,3'-diphosphate + H2O => Guanosine 3',5'-bis(diphosphate) + Phosphate + H+  (cytosol)
   Genes: mhib:MHIB_05330 or mhib:MHIB_40170 or crd:CRES_1615

77. Guanosine-3',5'-bis(diphosphate) 3'-pyrophosphohydrolase (rxn33062_c), EC 3.1.7.2
   H2O + Guanosine 3',5'-bis(diphosphate) => PPi + GDP  (cytosol)
   Genes: mhib:MHIB_18130

78. Adp-Ribose Pyrophosphatase (rxn28560_c), EC 3.6.1.-, 3.6.1.13, 3.6.1.21
   ADPribose + H2O => AMP + 2 H+ + ribose-5-phosphate  (cytosol)
   Genes: mta:Moth_1504 or ipa:Isop_1682

79. 5-carboxyamino-1-(5-phospho-D-ribosyl)imidazole carboxymutase (rxn05115_c), EC 5.4.99.18
   5'-Phosphoribosyl-4-carboxy-5-aminoimidazole => H+ + 5-phosphoribosyl-5-carboxyaminoimidazole  (cytosol)
   Genes: mhib:MHIB_24730

Genes: gak:X907_0578, mtea:DK419_27425, csph:CSPHI_11060, mhib:MHIB_07650, brad:BF49_4252, cad:Curi_c25190, mhib:MHIB_07640, bbt:BBta_6984, rpc:RPC_4017, fer:FNB15_04195, rpa:RPA0753, mmal:CKJ54_13250, atm:ANT_07310, mhib:MHIB_18510, suli:C1J05_04215, acto:C3V41_07755, fsy:FsymDg_3445, nfa:NFA_6820, aba:Acid345_2395, lfs:HFV01_24045, ter:Tery_3412, mmic:RN08_1798, bof:FQV39_14950, msa:Mycsm_03915, moc:BB934_40155, laqu:R2C4_18830, mhib:MHIB_08120, msb:LJ00_18780, mym:A176_002353, scs:Sta7437_1345, oac:Oscil6304_3621, mico:GDR74_02445, rep:IE4803_CH02150, mhib:MHIB_15810, sok:D0B54_19505, tom:BWR18_11430, rga:RGR602_CH00817, mets:DK389_24730, sil:SPO3455, rpha:AMC79_CH02269, mhib:MHIB_24430, mhib:MHIB_07470, mhib:MHIB_06320, mcb:Mycch_2343, mll:B1R94_07340, mxa:MXAN_4545, nog:GKE62_09715, emx:FKV68_21460, rhl:LPU83_pLPU83d0820, mhib:MHIB_31920, fri:FraEuI1c_6737, mter:4434518_01034, mshg:MSG_01029, mhib:MHIB_29800, pra:PALO_01055, mhib:MHIB_26350, cau:Caur_0616, mhib:MHIB_14120, mhib:MHIB_26340, llu:AKJ09_10248, abg:Asbog_01469, tro:trd_1414, aeb:C6I20_02770, mft:XA26_40940, mhib:MHIB_40370, dge:Dgeo_2575, nga:Ngar_c22130, dga:DEGR_38300, rub:GBA63_18945, aaxa:NCTC10138_00241, saf:SULAZ_1426, nhl:Nhal_1696, pdx:Psed_4360, mana:MAMMFC1_02834, mhib:MHIB_05330, mhib:MHIB_40170, crd:CRES_1615, jpo:G7058_09485, mhib:MHIB_22150, mkr:MKOR_38700, mhib:MHIB_22260, mmin:MMIN_04990, mhib:MHIB_05180, cst:CLOST_0588, mhib:MHIB_08320, rht:NT26_2727, bana:BARAN1_0251, gpa:GPA_27650, nen:NCHU2750_27610, oih:OB1223, mter:4434518_03539, mhib:MHIB_31690, mhib:MHIB_18140, syf:Synpcc7942_2454, mhib:MHIB_38940, porl:BG023_112431, mhib:MHIB_04010, mhib:MHIB_10230, taci:TDSAC_1210, hco:LOKO_01542, opr:Ocepr_0685, mhib:MHIB_24740, mhib:MHIB_09170, mhib:MHIB_29430, tth:TT_C1859, tco:Theco_2395, gmr:GmarT_00540, cfus:CYFUS_007428, mhib:MHIB_27410, mhib:MHIB_15870, mhib:MHIB_26240, mhib:MHIB_18130, mhib:MHIB_29910, mtw:CQW49_04980, pvn:A7sIIA15_03470, mhib:MHIB_17600, mhib:MHIB_38910, mhib:MHIB_26300, mhib:MHIB_25560, mhib:MHIB_11440, mta:Moth_1504, ipa:Isop_1682, mhib:MHIB_24730, mhib:MHIB_04020, mhib:MHIB_25470, mhib:MHIB_29840